Tetrahydrofolate biosynthesis in Nocardioides psychrotolerans

Class: Cofactor biosynthesis. Proteins placed by automatic annotation (unreviewed entries).

Sub-pathway: 2-amino-4-hydroxy-6-hydroxymethyl-7,8-dihydropteridine diphosphate from 7,8-dihydroneopterin triphosphate
Step 3 of 4: dihydroneopterin aldolase (EC 4.1.2.25). Genes: SAMN05216561_11674 (A0A1I3MY50)
  7,8-dihydroneopterin = 6-hydroxymethyl-7,8-dihydropterin + glycolaldehyde [RHEA:10540]
Step 4 of 4: 2-amino-4-hydroxy-6-hydroxymethyldihydropteridine diphosphokinase (EC 2.7.6.3). Genes: SAMN05216561_11673 (A0A1I3MYK4)
  6-hydroxymethyl-7,8-dihydropterin + ATP = (7,8-dihydropterin-6-yl)methyl diphosphate + AMP + H(+) [RHEA:11412]

Sub-pathway: 7,8-dihydrofolate from 2-amino-4-hydroxy-6-hydroxymethyl-7,8-dihydropteridine diphosphate and 4-aminobenzoate
Step 1 of 2: dihydropteroate synthase (EC 2.5.1.15). Genes: SAMN05216561_11675 (A0A1I3MY91)
  (7,8-dihydropterin-6-yl)methyl diphosphate + 4-aminobenzoate = 7,8-dihydropteroate + diphosphate [RHEA:19949]

Not placed at a step:
Other members. Genes: SAMN05216561_10524 (A0A1I3FKA6)
